Regulon: evm.TU.supercontig_57.70 targets
Species: Carica papaya
Database: PlantRegMap
Method: promoter scan with the factor's binding motif, no further support

Genes with the motif in their promoter (361):
evm.TU.supercontig_5.350, evm.TU.supercontig_91.80, evm.TU.supercontig_2529.2, evm.TU.supercontig_187.18, evm.TU.supercontig_3.114, evm.TU.supercontig_26.225, evm.TU.supercontig_24.75, evm.TU.supercontig_272.5, evm.TU.supercontig_50.142, evm.TU.contig_46547, evm.TU.supercontig_26.71, evm.TU.supercontig_64.116, evm.TU.supercontig_10.100, evm.TU.supercontig_39.96, evm.TU.supercontig_83.30, evm.TU.supercontig_19.269, evm.TU.supercontig_52.139, evm.TU.supercontig_120.5, evm.TU.supercontig_376.4, evm.TU.supercontig_12.186, evm.TU.supercontig_3.230, evm.TU.supercontig_0.168, evm.TU.supercontig_11.46, evm.TU.supercontig_114.49, evm.TU.supercontig_85.86,
evm.TU.supercontig_181.25, evm.TU.supercontig_75.42, evm.TU.supercontig_104.26, evm.TU.supercontig_11.16, evm.TU.contig_44189, evm.TU.supercontig_19.136, evm.TU.supercontig_42.156, evm.TU.supercontig_134.4, evm.TU.supercontig_200.32, evm.TU.contig_36149, evm.TU.supercontig_37.112, evm.TU.supercontig_138.42, evm.TU.supercontig_47.7, evm.TU.supercontig_67.84, evm.TU.supercontig_53.99, evm.TU.supercontig_142.31, evm.TU.supercontig_26.31, evm.TU.supercontig_125.22, evm.TU.supercontig_64.141, evm.TU.supercontig_84.124, gevm.TU.contig_30480.4, evm.TU.contig_40876, evm.TU.supercontig_18.161, evm.TU.supercontig_79.10, evm.TU.supercontig_25.77,
evm.TU.supercontig_129.38, evm.TU.contig_34548, evm.TU.supercontig_11.62, evm.TU.supercontig_43.70, evm.TU.supercontig_98.4, evm.TU.supercontig_87.111, evm.TU.supercontig_151.42, evm.TU.supercontig_107.1, evm.TU.supercontig_145.12, evm.TU.supercontig_686.3, evm.TU.supercontig_40.86, evm.TU.supercontig_86.4, evm.TU.supercontig_131.84, evm.TU.supercontig_12.45, evm.TU.supercontig_61.4, evm.TU.supercontig_2.1, evm.TU.supercontig_142.52, evm.TU.supercontig_30.129, evm.TU.supercontig_53.108, evm.TU.supercontig_17.144, evm.TU.supercontig_145.8, evm.TU.supercontig_5.30, evm.TU.supercontig_55.15, evm.TU.supercontig_222.11, evm.TU.supercontig_178.14,
evm.TU.supercontig_168.5, evm.TU.contig_43728, evm.TU.supercontig_2.141, evm.TU.supercontig_10.179, evm.TU.contig_32646, evm.TU.supercontig_32.145, evm.TU.supercontig_48.50, evm.TU.supercontig_435.2, evm.TU.supercontig_131.53, evm.TU.supercontig_5.117, evm.TU.supercontig_9.175, evm.TU.supercontig_344.4, evm.TU.supercontig_6.180, evm.TU.supercontig_104.37, evm.TU.supercontig_169.26, evm.TU.supercontig_363.1, evm.TU.supercontig_189.24, evm.TU.supercontig_49.65, evm.TU.supercontig_57.61, evm.TU.supercontig_148.30, evm.TU.supercontig_26.3, evm.TU.supercontig_117.36, evm.TU.supercontig_2093.1, evm.TU.contig_41455, evm.TU.supercontig_31.104,
evm.TU.supercontig_10.25, evm.TU.supercontig_71.35, evm.TU.supercontig_418.6, evm.TU.supercontig_43.157, evm.TU.supercontig_13.269, evm.TU.supercontig_132.24, evm.TU.supercontig_58.30, evm.TU.supercontig_2945.1, evm.TU.supercontig_0.208, evm.TU.supercontig_144.9, evm.TU.supercontig_1.244, evm.TU.supercontig_2.346, evm.TU.supercontig_146.68, evm.TU.contig_32761, evm.TU.supercontig_61.51, evm.TU.supercontig_4.145, evm.TU.supercontig_107.2, evm.TU.supercontig_167.22, evm.TU.supercontig_88.23, evm.TU.contig_36567, evm.TU.supercontig_11.91, evm.TU.supercontig_234.6, evm.TU.supercontig_116.27, evm.TU.supercontig_2658.2, evm.TU.supercontig_3.113,
evm.TU.supercontig_507.1, evm.TU.supercontig_97.20, evm.TU.supercontig_43.125, evm.TU.supercontig_109.31, evm.TU.supercontig_138.1, evm.TU.contig_42382, evm.TU.supercontig_336.6, evm.TU.supercontig_92.61, evm.TU.supercontig_2.5, evm.TU.supercontig_42.10, evm.TU.contig_30144, evm.TU.supercontig_12.178, evm.TU.supercontig_42.119, evm.TU.supercontig_80.64, evm.TU.supercontig_2.224, evm.TU.supercontig_46.114, evm.TU.supercontig_0.66, evm.TU.supercontig_2.65, evm.TU.supercontig_146.9, evm.TU.supercontig_84.25, evm.TU.supercontig_83.64, evm.TU.supercontig_95.10, evm.TU.supercontig_12.77, evm.TU.supercontig_1639.1, evm.TU.supercontig_34.211,
evm.TU.supercontig_89.58, evm.TU.supercontig_62.63, evm.TU.supercontig_1.379, evm.TU.supercontig_609.2, evm.TU.supercontig_2.345, evm.TU.supercontig_173.18, evm.TU.supercontig_8.140, evm.TU.supercontig_23.131, evm.TU.supercontig_2.93, evm.TU.supercontig_3486.1, evm.TU.supercontig_122.41, evm.TU.supercontig_14.246, evm.TU.supercontig_46.74, evm.TU.supercontig_201.8, evm.TU.supercontig_19.121, evm.TU.supercontig_189.36, evm.TU.supercontig_13.157, evm.TU.supercontig_130.51, evm.TU.supercontig_1.233, evm.TU.supercontig_10.255, evm.TU.supercontig_53.87, evm.TU.supercontig_277.9, evm.TU.supercontig_2298.1, evm.TU.supercontig_46.110, evm.TU.supercontig_225.7,
evm.TU.supercontig_83.63, evm.TU.supercontig_3.306, evm.TU.supercontig_6.292, evm.TU.contig_42388, evm.TU.contig_35268, evm.TU.supercontig_122.42, evm.TU.supercontig_11.61, evm.TU.supercontig_540.2, evm.TU.supercontig_29.131, evm.TU.contig_46734, evm.TU.supercontig_188.12, evm.TU.supercontig_57.60, evm.TU.supercontig_119.71, evm.TU.supercontig_16.65, evm.TU.supercontig_3.9, evm.TU.supercontig_46.95, evm.TU.supercontig_28.17, evm.TU.supercontig_64.105, evm.TU.supercontig_4.14, gevm.TU.contig_33096.2, evm.TU.supercontig_30.96, evm.TU.contig_43443, evm.TU.supercontig_55.44, evm.TU.supercontig_18.230, evm.TU.contig_39404,
evm.TU.supercontig_609.3, evm.TU.contig_31254, evm.TU.supercontig_118.24, evm.TU.supercontig_319.2, evm.TU.supercontig_168.2, evm.TU.supercontig_185.10, evm.TU.supercontig_43.73, evm.TU.supercontig_1379.5, evm.TU.supercontig_82.35, evm.TU.supercontig_81.43, evm.TU.supercontig_996.2, evm.TU.contig_40915, evm.TU.supercontig_19.255, evm.TU.supercontig_6.170, gevm.TU.contig_29923.4, gevm.TU.contig_31884.2, evm.TU.supercontig_1.274, evm.TU.supercontig_17.140, evm.TU.supercontig_77.103, evm.TU.supercontig_138.9, evm.TU.supercontig_65.107, evm.TU.supercontig_18.82, evm.TU.contig_40325, evm.TU.supercontig_42.96, evm.TU.supercontig_126.1,
evm.TU.supercontig_3.215, evm.TU.supercontig_67.57, evm.TU.supercontig_15.86, evm.TU.supercontig_97.50, evm.TU.supercontig_164.10, gevm.TU.contig_27553.2, evm.TU.supercontig_34.41, evm.TU.supercontig_3785.2, evm.TU.supercontig_128.62, evm.TU.contig_39357, evm.TU.supercontig_85.78, evm.TU.supercontig_19.197, evm.TU.supercontig_223.6, evm.TU.supercontig_54.65, evm.TU.supercontig_182.8, evm.TU.supercontig_32.34, evm.TU.supercontig_5.270, evm.TU.supercontig_55.177, evm.TU.supercontig_29.18, evm.TU.supercontig_110.39, evm.TU.supercontig_17.131, evm.TU.supercontig_52.130, evm.TU.contig_35379, evm.TU.supercontig_198.32, evm.TU.supercontig_28.79,
evm.TU.supercontig_18.115, evm.TU.supercontig_3.67, evm.TU.supercontig_711.2, evm.TU.supercontig_3.352, evm.TU.supercontig_14.193, evm.TU.supercontig_363.2, evm.TU.contig_46017, evm.TU.supercontig_104.36, evm.TU.supercontig_52.55, evm.TU.supercontig_41.55, evm.TU.supercontig_7.27, evm.TU.supercontig_36.119, evm.TU.supercontig_75.58, evm.TU.supercontig_83.45, evm.TU.supercontig_154.4, evm.TU.contig_42910, evm.TU.supercontig_11.176, evm.TU.supercontig_2.321, evm.TU.supercontig_428.7, evm.TU.supercontig_30.37, evm.TU.supercontig_131.4, evm.TU.contig_37181, evm.TU.supercontig_21.172, evm.TU.supercontig_271.7, evm.TU.supercontig_15.24,
evm.TU.supercontig_486.3, evm.TU.supercontig_351.5, evm.TU.supercontig_1369.1, evm.TU.supercontig_171.10, evm.TU.supercontig_14.57, evm.TU.supercontig_126.43, evm.TU.supercontig_48.220, evm.TU.contig_33769, evm.TU.supercontig_19.43, evm.TU.contig_44530, evm.TU.contig_38313, evm.TU.supercontig_2720.1, evm.TU.supercontig_274.1, evm.TU.contig_41267, evm.TU.supercontig_191.3, evm.TU.contig_39888, evm.TU.supercontig_118.16, evm.TU.supercontig_21.232, evm.TU.supercontig_171.11, evm.TU.supercontig_9.253, evm.TU.supercontig_22.44, evm.TU.supercontig_72.35, evm.TU.supercontig_51.17, evm.TU.supercontig_107.8, evm.TU.supercontig_5.218,
evm.TU.supercontig_130.73, gevm.TU.contig_30173.2, evm.TU.supercontig_711.1, evm.TU.supercontig_98.26, evm.TU.supercontig_182.7, evm.TU.supercontig_200.16, evm.TU.supercontig_57.70, evm.TU.supercontig_13.291, evm.TU.supercontig_103.8, evm.TU.supercontig_126.42, evm.TU.contig_37459, evm.TU.supercontig_399.1, evm.TU.supercontig_5.90, evm.TU.supercontig_12.190, evm.TU.supercontig_102.28, evm.TU.supercontig_40.63, evm.TU.supercontig_1.241, evm.TU.supercontig_22.57, evm.TU.supercontig_112.83, evm.TU.supercontig_42.23, evm.TU.supercontig_1950.1, evm.TU.supercontig_81.142, evm.TU.supercontig_2.74, evm.TU.supercontig_170.25, evm.TU.supercontig_9.254,
evm.TU.supercontig_12.5, evm.TU.supercontig_3.323, evm.TU.supercontig_62.114, evm.TU.supercontig_445.3, evm.TU.supercontig_9.193, evm.TU.supercontig_336.5, gevm.TU.contig_27218.2, evm.TU.supercontig_8.271, evm.TU.contig_39738, evm.TU.supercontig_31.102, evm.TU.supercontig_47.77, evm.TU.contig_34455, evm.TU.supercontig_173.43, evm.TU.supercontig_42.168, evm.TU.supercontig_567.1, evm.TU.supercontig_47.78, evm.TU.supercontig_19.52, evm.TU.supercontig_8.102, evm.TU.contig_42282, evm.TU.supercontig_17.143, evm.TU.supercontig_17.133, evm.TU.supercontig_3.324, evm.TU.supercontig_53.127, evm.TU.supercontig_36.190, evm.TU.supercontig_108.17,
evm.TU.supercontig_119.25, evm.TU.supercontig_2.135, evm.TU.supercontig_75.85, gevm.TU.contig_29767.1, evm.TU.supercontig_263.19, evm.TU.supercontig_49.132, gevm.TU.contig_33332.2, evm.TU.supercontig_7.7, evm.TU.contig_41011, evm.TU.supercontig_74.8, evm.TU.supercontig_123.15
